Cellulose Metabolism in Nocardiopsis kunsanensis DSM 44524
Subsystem of EMBL GEMs Nocardiopsis kunsanensis DSM 44524, a genome-scale metabolic model of Nocardiopsis kunsanensis DSM 44524. It holds 3 reactions.
The model file names no subsystems; reactions are grouped by the subsystem or pathway that their identifiers have in BiGG, VMH, KEGG or MetaCyc, so a group may be only a fragment of its pathway.

1. Celluase
   H2O + Cellulose (n=4 repeating units) → 2 Cellobiose  (cytosol)

2. Cellobiose phosphorylase, EC 2.4.1.20
   Phosphate + Cellobiose ⇌ D-Glucose 1-phosphate + D-Glucose  (cytosol)

3. Celluase
   2 H2O + Cellulose (n=6 repeating units) → 3 Cellobiose  (cytosol)